A KEGG organism pathway
Organism: Amycolatopsis orientalis (Prokaryotes > Bacteria > Actinomycetota > Amycolatopsis)
Genes are placed on KEGG's reference pathway by orthology. The organism may not use every step.

## Reaction sequence 1 (genes listed for only part of it)
Step 1: Triacylglycerol => 1,2-Diacyl-sn-glycerol. Triacylglycerol + H2O <=> 1,2-Diacyl-sn-glycerol + Fatty acid (R02250, EC 3.1.1.3). Catalysed by triacylglycerol lipase: SD37_37080, SD37_02450.
Step 2: 1,2-Diacyl-sn-glycerol => 1-Acylglycerol. 1,2-Diacyl-sn-glycerol + H2O <=> 1-Acylglycerol + Fatty acid (R02687, EC 3.1.1.3). Catalysed by triacylglycerol lipase: SD37_37080, SD37_02450.
Step 3: 1-Acylglycerol => Glycerol. Reaction R01351. No gene is listed for this step.

## Further reactions
- 1-Acyl-sn-glycerol 3-phosphate => Phosphatidate. Phosphatidate + CoA <=> 1-Acyl-sn-glycerol 3-phosphate + Acyl-CoA (R02241, EC 2.3.1.51). Catalysed by 1-acyl-sn-glycerol-3-phosphate acyltransferase: SD37_24705, SD37_36035, SD37_13160.
- 1,2-Diacyl-sn-glycerol => Triacylglycerol. Triacylglycerol + CoA <=> 1,2-Diacyl-sn-glycerol + Acyl-CoA (R02251, EC 2.3.1.20). Catalysed by wax synthase / diacylglycerol O-acyltransferase: SD37_27455, SD37_06675, SD37_07150, SD37_13400; diacylglycerol O-acyltransferase / trehalose O-mycolyltransferase / mycolyltransferase Ag85: SD37_23810.
- sn-Glycerol 3-phosphate => Glycerol. sn-Glycerol 3-phosphate + H2O <=> Glycerol + Orthophosphate (R00841, EC 3.1.3.21). Catalysed by glycerol-1-phosphatase: SD37_24830.
- Glycerol => sn-Glycerol 3-phosphate. ATP + Glycerol <=> ADP + sn-Glycerol 3-phosphate (R00847, EC 2.7.1.30). Catalysed by glycerol kinase: SD37_24055, SD37_24070, SD37_36640.
- 1,2-Diacyl-sn-glycerol => Phosphatidate. ATP + 1,2-Diacyl-sn-glycerol <=> ADP + Phosphatidate (R02240, EC 2.7.1.107). Catalysed by diacylglycerol kinase (ATP): SD37_19700.
- 1,2-Diacyl-sn-glycerol => 3-D-Glucosyl-1,2-diacylglycerol. UDP-glucose + 1,2-Diacyl-sn-glycerol <=> UDP + 3-D-Glucosyl-1,2-diacylglycerol (R02689, EC 2.4.1.336). Catalysed by 1,2-diacylglycerol 3-beta-glucosyltransferase: SD37_37485.
- Digalactosyl-diacylglycerol => 1,2-Diacyl-3-beta-D-galactosyl-sn-glycerol. Digalactosyl-diacylglycerol + H2O <=> 1,2-Diacyl-3-beta-D-galactosyl-sn-glycerol + D-Galactose (R04470, EC 3.2.1.22). Catalysed by alpha-galactosidase: SD37_20615, SD37_31500, SD37_36940, SD37_07195, SD37_18845.
- 1,2-Diacyl-sn-glycerol => 1,2-Diacyl-3-alpha-D-glucosyl-sn-glycerol. UDP-glucose + 1,2-Diacyl-sn-glycerol <=> UDP + 1,2-Diacyl-3-alpha-D-glucosyl-sn-glycerol (R10850, EC 2.4.1.337). Catalysed by 1,2-diacylglycerol 3-alpha-glucosyltransferase: SD37_40795.
- Glycerone => Glycerone phosphate. Phosphoenolpyruvate + Glycerone <=> Pyruvate + Glycerone phosphate (R01012, EC 2.7.1.121). Catalysed by phosphoenolpyruvate---glycerone phosphotransferase subunit DhaK: SD37_07770; phosphoenolpyruvate---glycerone phosphotransferase subunit DhaL: SD37_07775; phosphoenolpyruvate---glycerone phosphotransferase subunit DhaM: SD37_07780.
- D-Glyceraldehyde <=> D-Glycerate. D-Glyceraldehyde + NAD+ + H2O <=> D-Glycerate + NADH + H+ (R01752, EC 1.2.1.3). Catalysed by aldehyde dehydrogenase (NAD+): SD37_20705, SD37_36820, SD37_09460.
- D-Glycerate => 2-Phospho-D-glycerate. D-Glycerate + ATP <=> 2-Phospho-D-glycerate + ADP (R08572, EC 2.7.1.165). Catalysed by glycerate 2-kinase: SD37_29545.
- Glycerol <=> D-Glyceraldehyde. Glycerol + NADP+ <=> D-Glyceraldehyde + NADPH + H+ (R01041, EC 1.1.1.2). Catalysed by alcohol dehydrogenase (NADP+): SD37_24335.

This pathway is Glycerolipid metabolism - Amycolatopsis orientalis.
KEGG pathway aori00561
Class: Metabolism > Lipid metabolism
